Organism: Digitaria exilis
Source: MapMan bin assignment (PLAZA 5.0)

Genes assigned to this bin (6):
Dexi2A01G0007240, Dexi3A01G0026600, Dexi2B01G0006680, Dexi2A01G0037030, Dexi3B01G0027450, Dexi2B01G0035840

MapMan bin: RNA biosynthesis > RNA polymerase II-dependent transcription > transcription co-activation > MEDIATOR complex > tail module > component MED5/MED24/MED33
Identifier: 15.3.4.4.3.3
Parent bin: RNA biosynthesis > RNA polymerase II-dependent transcription > transcription co-activation > MEDIATOR complex > tail module
